Pathway: Phenylalanine, tyrosine and tryptophan biosynthesis - Gimesia fumaroli
KEGG pathway gfm00400
Organism: Gimesia fumaroli (Prokaryotes > Bacteria > Planctomycetota > Gimesia)
The steps and any description are KEGG's general ones. This genome's genes are matched to them by orthology.
Class: Metabolism > Amino acid metabolism

Shikimate pathway, phosphoenolpyruvate + erythrose-4P => chorismate (module M00022, complete in this genome)
1. Phosphoenolpyruvate + D-Erythrose 4-phosphate => 2-Dehydro-3-deoxy-D-arabino-heptonate 7-phosphate. Phosphoenolpyruvate + D-Erythrose 4-phosphate + H2O <=> 2-Dehydro-3-deoxy-D-arabino-heptonate 7-phosphate + Orthophosphate (R01826, EC 2.5.1.54). Catalysed by 3-deoxy-7-phosphoheptulonate synthase: aroF_1 (Enr17x_00900); 3-deoxy-7-phosphoheptulonate synthase: aroF_2 (Enr17x_39760).
2. 2-Dehydro-3-deoxy-D-arabino-heptonate 7-phosphate => 3-Dehydroquinate. 2-Dehydro-3-deoxy-D-arabino-heptonate 7-phosphate <=> 3-Dehydroquinate + Orthophosphate (R03083, EC 4.2.3.4). Catalysed by 3-dehydroquinate synthase: aroB (Enr17x_48770).
3. 3-Dehydroquinate <=> 3-Dehydroshikimate. 3-Dehydroquinate <=> 3-Dehydroshikimate + H2O (R03084, EC 4.2.1.10). Catalysed by 3-dehydroquinate dehydratase / shikimate dehydrogenase: aroE_1 (Enr17x_03390), aroE_2 (Enr17x_11370).
4. 3-Dehydroshikimate <=> Shikimate. Shikimate + NADP+ <=> 3-Dehydroshikimate + NADPH + H+ (R02413, EC 1.1.1.25). Catalysed by 3-dehydroquinate dehydratase / shikimate dehydrogenase: aroE_1, aroE_2.
5. Shikimate => Shikimate 3-phosphate. ATP + Shikimate <=> ADP + Shikimate 3-phosphate (R02412, EC 2.7.1.71). Catalysed by shikimate kinase: aroK_2 (Enr17x_11380), aroK_1 (Enr17x_00910).
6. Shikimate 3-phosphate <=> 5-O-(1-Carboxyvinyl)-3-phosphoshikimate. Phosphoenolpyruvate + Shikimate 3-phosphate <=> Orthophosphate + 5-O-(1-Carboxyvinyl)-3-phosphoshikimate (R03460, EC 2.5.1.19). Catalysed by 3-phosphoshikimate 1-carboxyvinyltransferase: aroA (Enr17x_44010).
7. 5-O-(1-Carboxyvinyl)-3-phosphoshikimate => Chorismate. 5-O-(1-Carboxyvinyl)-3-phosphoshikimate <=> Chorismate + Orthophosphate (R01714, EC 4.2.3.5). Catalysed by chorismate synthase: aroC (Enr17x_50230).

Tryptophan biosynthesis, chorismate => tryptophan (module M00023, complete in this genome)
1. Chorismate => Anthranilate. Chorismate + Ammonia <=> Anthranilate + Pyruvate + H2O (R00985, EC 4.1.3.27). Catalysed by anthranilate synthase component I: trpE (Enr17x_47620); anthranilate synthase component II: trpG_1 (Enr17x_24530). Alternatively: Chorismate + L-Glutamine <=> Anthranilate + Pyruvate + L-Glutamate (R00986, EC 4.1.3.27). Catalysed by anthranilate synthase component I: trpE; anthranilate synthase component II: trpG_1.
2. Anthranilate <=> N-(5-Phospho-D-ribosyl)anthranilate. N-(5-Phospho-D-ribosyl)anthranilate + Diphosphate <=> Anthranilate + 5-Phospho-alpha-D-ribose 1-diphosphate (R01073, EC 2.4.2.18). Catalysed by anthranilate phosphoribosyltransferase: trpD (Enr17x_40700).
3. N-(5-Phospho-D-ribosyl)anthranilate <=> 1-(2-Carboxyphenylamino)-1-deoxy-D-ribulose 5-phosphate (R03509, EC 5.3.1.24). Catalysed by phosphoribosylanthranilate isomerase: trpF (Enr17x_34900).
4. 1-(2-Carboxyphenylamino)-1-deoxy-D-ribulose 5-phosphate <=> Indoleglycerol phosphate. 1-(2-Carboxyphenylamino)-1-deoxy-D-ribulose 5-phosphate <=> Indoleglycerol phosphate + CO2 + H2O (R03508, EC 4.1.1.48). Catalysed by indole-3-glycerol phosphate synthase: trpC (Enr17x_60040).
5. Indoleglycerol phosphate <=> L-Tryptophan. L-Serine + Indoleglycerol phosphate <=> L-Tryptophan + D-Glyceraldehyde 3-phosphate + H2O (R02722, EC 4.2.1.20). Catalysed by tryptophan synthase alpha chain: trpA (Enr17x_08050); tryptophan synthase beta chain: trpB (Enr17x_08060).

Phenylalanine biosynthesis, chorismate => phenylpyruvate => phenylalanine (module M00024, partly present)
1. Chorismate <=> Prephenate (R01715, EC 5.4.99.5). Catalysed by chorismate mutase: aroH (Enr17x_12410); chorismate mutase / prephenate dehydratase: pheA (Enr17x_22030).
2. Prephenate => Phenylpyruvate. Prephenate <=> Phenylpyruvate + H2O + CO2 (R01373, EC 4.2.1.51). Catalysed by chorismate mutase / prephenate dehydratase: pheA.
3. Phenylpyruvate <=> L-Phenylalanine. L-Phenylalanine + 2-Oxoglutarate <=> Phenylpyruvate + L-Glutamate (R00694, EC 2.6.1.1, 2.6.1.9). Catalysed by aspartate aminotransferase: Enr17x_47240; histidinol-phosphate aminotransferase: hisC (Enr17x_08210).

Tyrosine biosynthesis, chorismate => HPP => tyrosine (module M00025, partly present)
1. Chorismate <=> Prephenate. Reaction R01715 (aroH, pheA), as in step 1 of module M00024.
2. Prephenate <=> 3-(4-Hydroxyphenyl)pyruvate. Prephenate + NAD+ <=> 3-(4-Hydroxyphenyl)pyruvate + CO2 + NADH + H+ (R01728, EC 1.3.1.12). Catalysed by prephenate dehydrogenase: Enr17x_12220.
3. 3-(4-Hydroxyphenyl)pyruvate <=> L-Tyrosine. L-Tyrosine + 2-Oxoglutarate <=> 3-(4-Hydroxyphenyl)pyruvate + L-Glutamate (R00734, EC 2.6.1.1, 2.6.1.9). Catalysed by aspartate aminotransferase: Enr17x_47240; histidinol-phosphate aminotransferase: hisC.

Further reactions
* L-Arogenate => L-Phenylalanine. L-Arogenate <=> L-Phenylalanine + H2O + CO2 (R00691, EC 4.2.1.51). Catalysed by chorismate mutase / prephenate dehydratase: pheA.
* Indoleglycerol phosphate <=> Indole. Indoleglycerol phosphate <=> Indole + D-Glyceraldehyde 3-phosphate (R02340, EC 4.2.1.20). Catalysed by tryptophan synthase alpha chain: trpA; tryptophan synthase beta chain: trpB.
* Indole => L-Tryptophan. L-Serine + Indole <=> L-Tryptophan + H2O (R00674, EC 4.2.1.20). Catalysed by tryptophan synthase alpha chain: trpA; tryptophan synthase beta chain: trpB.

Modules complete in this genome
* Shikimate pathway, phosphoenolpyruvate + erythrose-4P => chorismate (M00022)
* Tryptophan biosynthesis, chorismate => tryptophan (M00023)
